Organism: Oryza sativa Kitaake
Source: MapMan bin assignment (PLAZA 5.0)

Genes assigned to this bin (2):
- OsKitaake05g198800
- OsKitaake02g018000

MapMan bin: Protein biosynthesis > translation initiation > Pre-Initiation Complex (PIC) module > eIF3 mRNA-to-PIC binding complex > component eIF3j
Identifier: 17.4.1.3.10
Parent bin: Protein biosynthesis > translation initiation > Pre-Initiation Complex (PIC) module > eIF3 mRNA-to-PIC binding complex
